Organism: Winmispira thermophila DSM 6578. Proteins placed by automatic annotation (unreviewed entries).

Member: glycine hydroxymethyltransferase (EC 2.1.2.1). Genes: glyA (Spith_0158, G0GC81)
  (6R)-5,10-methylene-5,6,7,8-tetrahydrofolate + glycine + H2O = (6S)-5,6,7,8-tetrahydrofolate + L-serine [RHEA:15481]
Member: methylenetetrahydrofolate reductase (NADH) (EC 1.5.1.54); methylenetetrahydrofolate reductase [NAD(P)H] (EC 1.5.1.20). Genes: Spith_2204 (G0GFY3)
  (6S)-5-methyl-5,6,7,8-tetrahydrofolate + NAD(+) = (6R)-5,10-methylene-5,6,7,8-tetrahydrofolate + NADH + H(+) [RHEA:19821]
Member: methylenetetrahydrofolate dehydrogenase (NADP(+)) (EC 1.5.1.5); methenyltetrahydrofolate cyclohydrolase (EC 3.5.4.9). Genes: folD (Spith_1017, G0GCZ7)
  (6R)-5,10-methylene-5,6,7,8-tetrahydrofolate + NADP(+) = (6R)-5,10-methenyltetrahydrofolate + NADPH [RHEA:22812]
  (6R)-5,10-methenyltetrahydrofolate + H2O = (6R)-10-formyltetrahydrofolate + H(+) [RHEA:23700]

Pathway: tetrahydrofolate interconversion (one-carbon metabolism) in Winmispira thermophila DSM 6578.
